Lipid metabolism > fatty acid synthesis > fatty acid desaturation and elongation > fatty acid elongation
Ostreococcus lucimarinus, MapMan bin assignment (Mercator4 X4, Ensembl Plants 39)

Identifier: 5.1.9.4
Parent bin: Lipid metabolism > fatty acid synthesis > fatty acid desaturation and elongation
Child terms with annotated genes: Lipid metabolism > fatty acid synthesis > fatty acid desaturation and elongation > fatty acid elongation > fatty acid elongation complex (3)

Lipid metabolism > fatty acid synthesis > fatty acid desaturation and elongation > fatty acid elongation > fatty acid elongation complex (3):
- OSTLU_13214 (predicted protein)
- OSTLU_29682 (predicted protein)
- OSTLU_49170 (predicted protein)
